Riboflavin biosynthesis in Methanoculleus marisnigri JR1

Class: Cofactor biosynthesis. Proteins placed by automatic annotation (unreviewed entries).

Sub-pathway: 2-hydroxy-3-oxobutyl phosphate from D-ribulose 5-phosphate
Step 1 of 1: 3,4-dihydroxy-2-butanone-4-phosphate synthase (EC 4.1.99.12). Genes: Memar_2358 (A3CY31)
  D-ribulose 5-phosphate = (2S)-2-hydroxy-3-oxobutyl phosphate + formate + H(+) [RHEA:18457]

Sub-pathway: riboflavin from 2-hydroxy-3-oxobutyl phosphate and 5-amino-6-(D-ribitylamino)uracil
Step 2 of 2: riboflavin synthase (EC 2.5.1.9). Genes: Memar_0057 (A3CRJ2)
  2 6,7-dimethyl-8-(1-D-ribityl)lumazine + H(+) = 5-amino-6-(D-ribitylamino)uracil + riboflavin [RHEA:20772]

Not placed at a step:
Member: 2,5-diamino-6-(ribosylamino)-4(3H)-pyrimidinone 5'-phosphate reductase (EC 1.1.1.302). Genes: Memar_2026 (A3CX52)
  2,5-diamino-6-(1-D-ribitylamino)pyrimidin-4(3H)-one 5'-phosphate + NAD(+) = 2,5-diamino-6-(1-D-ribosylamino)pyrimidin-4(3H)-one 5'-phosphate + NADH + H(+) [RHEA:27274]
  2,5-diamino-6-(1-D-ribitylamino)pyrimidin-4(3H)-one 5'-phosphate + NADP(+) = 2,5-diamino-6-(1-D-ribosylamino)pyrimidin-4(3H)-one 5'-phosphate + NADPH + H(+) [RHEA:27278]
Other members. Genes: Memar_1398 (A3CVC7)
